Organism: Pannonibacter indicus. Proteins placed by automatic annotation (unreviewed entries).

Sub-pathway: glutathione from L-cysteine and L-glutamate
Step 2 of 2: glutathione synthase (EC 6.3.2.3). Genes: gshB (Ga0061067_102419, A0A0K6HRW5)
  gamma-L-glutamyl-L-cysteine + glycine + ATP = glutathione + ADP + phosphate + H(+) [RHEA:13557]

Pathway: glutathione biosynthesis (sulfur metabolism) in Pannonibacter indicus.
